AMP biosynthesis via salvage pathway in Marinobacter adhaerens

Class: Purine metabolism. Proteins placed by automatic annotation (unreviewed entries).

Sub-pathway: AMP from ADP
Step 1 of 1: adenylate kinase (EC 2.7.4.3). Genes: adk (HLV39_13810, A0A851HU50)
  AMP + ATP = 2 ADP [RHEA:12973]

Sub-pathway: AMP from adenine
Step 1 of 1: adenine phosphoribosyltransferase (EC 2.4.2.7). Genes: apt (HLV39_07015, A0A851HZ64)
  AMP + diphosphate = 5-phospho-alpha-D-ribose 1-diphosphate + adenine [RHEA:16609]
